A KEGG organism pathway
Organism: Ovis canadensis (bighorn sheep) (Eukaryotes > Animals > Mammals > Artiodactyla)
The steps and any description are KEGG's general ones. This genome's genes are matched to them by orthology.
Only part of this genome's gene assignments is listed here.

## Interactions and regulation (reference wiring, genes placed by orthology)
Key: -> activation, -| inhibition, => induced expression, =| repressed expression, --- binding, -+- dissociation, ..> indirect effect, -/- lost interaction, ... state change.
TGFB1/TGFB2/TGFB3 -> TGFBR2
TGFBR2 -> SMAD3
ADP -> STK11
STK11 -> PRKAA1 group (PRKAA1, PRKAA2, PRKAB1, PRKAB2, PRKAG3, PRKAG1, PRKAG2); FOXO1 group (FOXO1, FOXO3, FOXO4, FOXO6) (phosphorylation)
PRKAA1 group -> FOXO1 group (phosphorylation)
AMP -> STK11
SMAD4 -> SMAD3
MAPK8/MAPK9/MAPK10 -> FOXO1 group (phosphorylation)
STK4 -> FOXO1 group (phosphorylation)
NLK -| FOXO1 group (phosphorylation)
IGF1 -> IGF1R
IGF1R -> IRS1/IRS4/138429014 [IRS3]
IRS1/IRS4/138429014 [IRS3] -> PIK3CD group (PIK3CD, PIK3CA, PIK3CB, PIK3R1, PIK3R2, PIK3R3)
PIK3CD group -> Phosphatidylinositol-3,4,5-trisphosphate
Phosphatidylinositol-3,4,5-trisphosphate -> PDPK1
PDPK1 -> CHUK/IKBKB; AKT3/AKT2/AKT1; SGK1/SGK2/SGK3 (phosphorylation)
SGK1/SGK2/SGK3 -| FOXO1 group (phosphorylation)
AKT3/AKT2/AKT1 -> CHUK/IKBKB (phosphorylation)
AKT3/AKT2/AKT1 -| FOXO1 group (phosphorylation)
CHUK/IKBKB -| FOXO1 group (phosphorylation)
CHUK/IKBKB -| PTEN
PTEN -| Phosphatidylinositol-3,4,5-trisphosphate (dephosphorylation)
HOMER2/HOMER3/HOMER1 -> PIK3CD group (indirect effect)
SETD7 -| FOXO1 group (methylation)
IL6 -> STAT3 (indirect effect)
STAT3 -> FOXO1 group
IL10 -> STAT3 (indirect effect)
AGAP2 -> PIK3CD group (indirect effect)
MAPK13/MAPK11/MAPK12 -> FOXO1 group (phosphorylation)
CDK2 -| FOXO1 group (phosphorylation)
PRMT1 -> FOXO1 group (methylation)
USP7 -| FOXO1 group
FOXO1 group => CCNB1/CCNB2/138421143 [CCNB1]; 138432678 [CDKN2B]; CDKN2D; CDKN1A; CDKN1B; PLK1 group (PLK1, PLK2, PLK3, PLK4); GADD45A/GADD45B; FASLG; TNFSF10; BNIP3; ATG12; GABARAPL2/GABARAPL1/GABARAP; CAT; SOD2; G6PC1/G6PC3/G6PC2; IL7R; KLF2; S1PR1/S1PR4; RAG1; FBXO25/FBXO32; DEPP1
EGFR -> GRB2
GRB2 -> SOS1/SOS2
SOS1/SOS2 -> KRAS/NRAS
KRAS/NRAS -> BRAF/RAF1/ARAF
BRAF/RAF1/ARAF -> MAP2K1/MAP2K2 (phosphorylation)
MAP2K1/MAP2K2 -> MAPK1/MAPK3 (phosphorylation)
MAPK1/MAPK3 -| FOXO1 group (phosphorylation)

## Genes
PIK3CD (138416502): phosphatidylinositol-4,5-bisphosphate 3-kinase catalytic subunit alpha/beta/delta [K00922; EC 2.7.1.153]
PIK3CA (138423491): phosphatidylinositol-4,5-bisphosphate 3-kinase catalytic subunit alpha/beta/delta [K00922; EC 2.7.1.153]
PIK3CB (138425832): phosphatidylinositol-4,5-bisphosphate 3-kinase catalytic subunit alpha/beta/delta [K00922; EC 2.7.1.153]
G6PC1 (138414329): glucose-6-phosphatase [K01084; EC 3.1.3.9]
G6PC3 (138415237): glucose-6-phosphatase [K01084; EC 3.1.3.9]
G6PC2 (138434677): glucose-6-phosphatase [K01084; EC 3.1.3.9]
PTEN (138427841): phosphatidylinositol-3,4,5-trisphosphate 3-phosphatase and dual-specificity protein phosphatase PTEN [K01110; EC 3.1.3.16, 3.1.3.48, 3.1.3.67]
CDK2 (138437540): cyclin-dependent kinase 2 [K02206; EC 2.7.11.22]
PIK3R1 (138421834): phosphoinositide-3-kinase regulatory subunit alpha/beta/delta [K02649]
PIK3R2 (138440105): phosphoinositide-3-kinase regulatory subunit alpha/beta/delta [K02649]
PIK3R3 (138440360): phosphoinositide-3-kinase regulatory subunit alpha/beta/delta [K02649]
SOS1 (138437019): son of sevenless [K03099]
SOS2 (138443553): son of sevenless [K03099]
CAT (138420972): catalase [K03781; EC 1.11.1.6]
S1PR1 (138445230): sphingosine 1-phosphate receptor 1 [K04288]
S1PR4 (138441066): sphingosine 1-phosphate receptor 4 [K04293]
EGFR (138424380): epidermal growth factor receptor [K04361; EC 2.7.10.1]
GRB2 (138414544): growth factor receptor-bound protein 2 [K04364]
BRAF (138439564): B-Raf proto-oncogene serine/threonine-protein kinase [K04365; EC 2.7.11.1]
RAF1 (138424298): RAF proto-oncogene serine/threonine-protein kinase [K04366; EC 2.7.11.1]
MAP2K1 (138444295): mitogen-activated protein kinase kinase 1 [K04368; EC 2.7.12.2]
MAP2K2 (138440265): mitogen-activated protein kinase kinase 2 [K04369; EC 2.7.12.2]
MAPK1 (138422868): mitogen-activated protein kinase 1/3 [K04371; EC 2.7.11.24]
MAPK3 (138428981): mitogen-activated protein kinase 1/3 [K04371; EC 2.7.11.24]
TGFBR2 (138424413): TGF-beta receptor type-2 [K04388; EC 2.7.11.30]
FASLG (138416478): tumor necrosis factor ligand superfamily member 6 [K04389]
GADD45A (138425706): growth arrest and DNA-damage-inducible protein [K04402]
GADD45B (138441104): growth arrest and DNA-damage-inducible protein [K04402]
STK4 (138417761): serine/threonine kinase 4 [K04411]
MAPK8 (138430308): mitogen-activated protein kinase 8/9/10 (c-Jun N-terminal kinase) [K04440; EC 2.7.11.24]
MAPK9 (138440071): mitogen-activated protein kinase 8/9/10 (c-Jun N-terminal kinase) [K04440; EC 2.7.11.24]
MAPK10 (138442181): mitogen-activated protein kinase 8/9/10 (c-Jun N-terminal kinase) [K04440; EC 2.7.11.24]
MAPK13 (138425840): p38 MAP kinase [K04441; EC 2.7.11.24]
MAPK11 (138436199): p38 MAP kinase [K04441; EC 2.7.11.24]
MAPK12 (138436200): p38 MAP kinase [K04441; EC 2.7.11.24]
AKT3 (138416431): RAC serine/threonine-protein kinase [K04456; EC 2.7.11.1]
AKT2 (138418135): RAC serine/threonine-protein kinase [K04456; EC 2.7.11.1]
AKT1 (138423522): RAC serine/threonine-protein kinase [K04456; EC 2.7.11.1]
CHUK (138427568): inhibitor of nuclear factor kappa-B kinase subunit alpha [K04467; EC 2.7.11.10]
NLK (138447280): nemo like kinase [K04468; EC 2.7.11.24]
CREBBP (138429303): E1A/CREB-binding protein [K04498; EC 2.3.1.48]
EP300 (138437944): E1A/CREB-binding protein [K04498; EC 2.3.1.48]
SMAD4 (138428183): mothers against decapentaplegic homolog 4 [K04501]
INS (138426841): insulin [K04526]
SOD2 (138445047): superoxide dismutase, Fe-Mn family [K04564; EC 1.15.1.1]
138432678: cyclin-dependent kinase inhibitor 2B [K04685]
STAT3 (138447597): signal transducer and activator of transcription 3 [K04692]
TNFSF10 (138423684): tumor necrosis factor ligand superfamily member 10 [K04721]
IL7R (138421796): interleukin 7 receptor [K05072]
IGF1R (138423343): insulin-like growth factor 1 receptor [K05087; EC 2.7.10.1]
IL6 (138439207): interleukin 6 [K05405]
IL10 (138415970): interleukin 10 [K05443]
IGF1 (138437601): insulin-like growth factor 1 [K05459]
138421143: G2/mitotic-specific cyclin-B1 [K05868]
CCNB1 (138421840): G2/mitotic-specific cyclin-B1 [K05868]
PDPK1 (138429260): 3-phosphoinositide dependent protein kinase-1 [K06276; EC 2.7.11.1]
CDKN2D (138440935): cyclin-dependent kinase inhibitor 2D [K06623]
CDKN1B (138435961): cyclin-dependent kinase inhibitor 1B [K06624]
CDKN1A (138425505): cyclin-dependent kinase inhibitor 1A [K06625]
PLK1 (138429159): polo-like kinase 1 [K06631; EC 2.7.11.21]
MDM2 (138437407): E3 ubiquitin-protein ligase Mdm2 [K06643; EC 2.3.2.27]
SLC2A4 (138447436): MFS transporter, SP family, solute carrier family 2 (facilitated glucose transporter), member 4 [K07191]
PRKAA1 (138421592): 5'-AMP-activated protein kinase, catalytic alpha subunit [K07198; EC 2.7.11.31]
PRKAA2 (138441557): 5'-AMP-activated protein kinase, catalytic alpha subunit [K07198; EC 2.7.11.31]
PRKAB1 (138422667): 5'-AMP-activated protein kinase, regulatory beta subunit [K07199]
PRKAB2 (138447079): 5'-AMP-activated protein kinase, regulatory beta subunit [K07199]
PRKAG3 (138432886): 5'-AMP-activated protein kinase, regulatory gamma subunit [K07200]
PRKAG1 (138437348): 5'-AMP-activated protein kinase, regulatory gamma subunit [K07200]
PRKAG2 (138439653): 5'-AMP-activated protein kinase, regulatory gamma subunit [K07200]
FOXO1 (138446541): forkhead box protein O1 [K07201]
IKBKB (138430744): inhibitor of nuclear factor kappa-B kinase subunit beta [K07209; EC 2.7.11.10]
STK11 (138441268): serine/threonine-protein kinase 11 [K07298; EC 2.7.11.1]
KRAS (138437725): GTPase KRas [K07827]
NRAS (138446533): GTPase NRas [K07828]
ATG12 (138444265): ubiquitin-like protein ATG12 [K08336]
GABARAPL2 (138418360): GABA(A) receptor-associated protein [K08341]
GABARAPL1 (138437808): GABA(A) receptor-associated protein [K08341]
GABARAP (138447435): GABA(A) receptor-associated protein [K08341]
ARAF (138931044): A-Raf proto-oncogene serine/threonine-protein kinase [K08845; EC 2.7.11.1]
PLK2 (138421794): polo-like kinase 2 [K08861; EC 2.7.11.21]
PLK3 (138421605): polo-like kinase 3 [K08862; EC 2.7.11.21]
PLK4 (138422477): polo-like kinase 4 [K08863; EC 2.7.11.21]
FOXO3 (138444769): forkhead box protein O3 [K09408]
FBXO25 (138427624): F-box protein 25/32 [K10305]
FBXO32 (138445721): F-box protein 25/32 [K10305]
RAG1 (138420589): V(D)J recombination-activating protein 1 [K10628; EC 2.3.2.27]
SETD7 (138422333): [histone H3]-lysine4 N-methyltransferase [K11431; EC 2.1.1.364]
PRMT1 (138419088): type I protein arginine methyltransferase [K11434; EC 2.1.1.319]
USP7 (138429056): ubiquitin carboxyl-terminal hydrolase 7 [K11838; EC 3.4.19.12]
FOXO4 (138931059): forkhead box protein O4 [K12358]
SGK1 (138445345): serum/glucocorticoid-regulated kinase 1 [K13302; EC 2.7.11.1]
SGK2 (138417746): serum/glucocorticoid-regulated kinase 2 [K13303; EC 2.7.11.1]
SGK3 (138445810): serum/glucocorticoid-regulated kinase 3 [K13304; EC 2.7.11.1]
TGFB1 (138418887): transforming growth factor beta-1 [K13375]
TGFB2 (138415998): transforming growth factor beta-2 [K13376]
TGFB3 (138443922): transforming growth factor beta-3 [K13377]
HOMER2 (138423944): homer [K15010]
HOMER3 (138440766): homer [K15010]
HOMER1 (138443301): homer [K15010]
BNIP3 (138427746): BCL2/adenovirus E1B 19 kDa protein-interacting protein 3 [K15464]
IRS1 (138434221): insulin receptor substrate 1 [K16172]
138429014: insulin receptor substrate 3 [K17445]
IRS4 (138930551): insulin receptor substrate 4 [K17446]
KLF2 (138440153): krueppel-like factor 2 [K17845]
FOXO6 (138419354): forkhead box protein O6 [K17847]
AGAP2 (138437467): Arf-GAP with GTPase, ANK repeat and PH domain-containing protein 2 [K17848]
CCNB2 (138443628): G2/mitotic-specific cyclin-B2 [K21770]
SMAD3 (138443322): mothers against decapentaplegic homolog 3 [K23605]
DEPP1 (138430256): protein DEPP1 [K27679]

The pathway described above: FoxO signaling pathway - Ovis canadensis (bighorn sheep)
KEGG pathway ocan04068
Class: Environmental Information Processing > Signal transduction
